Organism: Marinomonas fungiae. Proteins placed by automatic annotation (unreviewed entries).

Sub-pathway: UDP-alpha-D-glucuronate from UDP-alpha-D-glucose
Step 1 of 1: UDP-glucose 6-dehydrogenase (EC 1.1.1.22). Genes: Ga0061065_102307 (A0A0K6IIN7)
  UDP-alpha-D-glucose + 2 NAD(+) + H2O = UDP-alpha-D-glucuronate + 2 NADH + 3 H(+) [RHEA:23596]

Pathway: UDP-alpha-D-glucuronate biosynthesis (nucleotide-sugar biosynthesis) in Marinomonas fungiae.
